# Protein translocation > chloroplast > inner envelope TIC translocation system > translocation channel (Tic110)

Organism: Magnolia biondii
Source: MapMan bin assignment (PLAZA 5.0)

Genes assigned to this bin (2):
- MBI07_g35968_MAGBIO
- MBI15_g33038_MAGBIO

Identifier: 23.1.3.2
Parent bin: Protein translocation > chloroplast > inner envelope TIC translocation system
